Organism: Cohaesibacter ES.047, genome GCF_900215505.1 (Alphaproteobacteria); 7 of 7 orthologous groups of one pathway present.

- NqrA, Na+-transporting NADH:ubiquinone oxidoreductase, subunit NqrA (COG1726; EC 7.2.1.1): CPH65_RS14340 (WP_096174276.1, 449 aa)
- NqrB, Na+-transporting NADH:ubiquinone oxidoreductase, subunit NqrB (COG1805; EC 7.2.1.1): CPH65_RS14345 (WP_096174279.1, 402 aa)
- NqrC, Na+-transporting NADH:ubiquinone oxidoreductase, subunit NqrC (COG2869; EC 7.2.1.1): CPH65_RS14350 (WP_096174281.1, 271 aa)
- NqrD, Na+-transporting NADH:ubiquinone oxidoreductase, subunit NqrD (COG1347; EC 7.2.1.1): CPH65_RS14355 (WP_096174283.1, 219 aa)
- NqrE, Na+-transporting NADH:ubiquinone oxidoreductase, subunit NqrE (COG2209; EC 7.2.1.1): CPH65_RS14360 (WP_096174286.1, 202 aa)
- NqrF, Na+-transporting NADH:ubiquinone oxidoreductase, subunit NqrF (COG2871; EC 7.2.1.1): CPH65_RS14365 (WP_096174288.1, 406 aa)
- NqrM, Na+-NQR maturation protein NqrM (COG2991): CPH65_RS14330 (WP_096174272.1, 89 aa)

Pathway or system: Na+-translocating NADH dehydrogenase.
